Pathway: Glioma - Bison bison bison (American bison)
KEGG pathway bbis05214
Organism: Bison bison bison (American bison) (Eukaryotes > Animals > Mammals > Artiodactyla)
The steps and any description are KEGG's general ones. This genome's genes are matched to them by orthology.
Class: Human Diseases > Cancer: specific types

Interactions and regulation (reference wiring, genes placed by orthology):
Key: -> activation, -| inhibition, => induced expression, =| repressed expression, --- binding, -+- dissociation, ..> indirect effect, -/- lost interaction, ... state change.
EGF -> EGFR
EGFR -> PLCG1/PLCG2; SHC1 group (SHC1, SHC2, SHC3, SHC4) (phosphorylation)
EGFR -> PIK3CD group (PIK3CD, PIK3CA, PIK3CB, PIK3R3, PIK3R1, 104992716 [PIK3R1_2_3])
PLCG1/PLCG2 -> D-myo-Inositol 1,4,5-trisphosphate; Diacylglycerol
Diacylglycerol -> PRKCA/PRKCB/PRKCG
PRKCA/PRKCB/PRKCG -> HRAS/KRAS/NRAS (indirect effect)
HRAS/KRAS/NRAS -> BRAF/RAF1/104999018 [ARAF]; PIK3CD group
PIK3CD group -> Phosphatidylinositol-3,4,5-trisphosphate
Phosphatidylinositol-3,4,5-trisphosphate -> AKT2 group (AKT2, 104986245 [AKT], 104989637 [AKT], 105003597 [AKT])
AKT2 group -> MTOR (phosphorylation)
BRAF/RAF1/104999018 [ARAF] -> MAP2K1/MAP2K2 (phosphorylation)
MAP2K1/MAP2K2 -> MAPK3/104995620 [ERK] (phosphorylation)
SHC1 group -> GRB2
GRB2 -> SOS2/SOS1
SOS2/SOS1 -> HRAS/KRAS/NRAS
TGFA -> EGFR
PDGFA/PDGFB -> PDGFRA/PDGFRB
PDGFRA/PDGFRB -> PLCG1/PLCG2; SHC1 group (phosphorylation)
PDGFRA/PDGFRB -> PIK3CD group
IGF1 -> IGF1R
IGF1R -> PLCG1/PLCG2; SHC1 group (phosphorylation)
IGF1R -> PIK3CD group
Calcium cation -> CALML4 group (CALML4, CALML5, CALML3, CALM2, CALM1, CALML6, CALM3, 104998408 [CALM]); PRKCA/PRKCB/PRKCG
CALML4 group -> CAMK1G group (CAMK1G, CAMK1, CAMK1D, CAMK2B, CAMK2A, CAMK2G, CAMK2D, CAMK4)
CAMK1G group -> HRAS/KRAS/NRAS (indirect effect)
MDM2 -| TP53
TP53 => CDKN1A
CDKN1A -| the complex of CCND1 + CDK4/CDK6
the complex of CCND1 + CDK4/CDK6 phosphorylates RB1
RB1 -+- E2F2/E2F3
PTEN -/- Phosphatidylinositol-3,4,5-trisphosphate
D-myo-Inositol 1,4,5-trisphosphate -> PLCG1/PLCG2
TP53 -/- CDKN1A; GADD45G/GADD45A/GADD45B; BAX; BAK1; DDB2; POLK
the complex of CCND1 + CDK4/CDK6 phosphorylates RB1

Genes:
PIK3CD (104996058): phosphatidylinositol 4,5-bisphosphate 3-kinase catalytic subunit delta isoform [K00922; EC 2.7.1.153]
PIK3CA (104999978): phosphatidylinositol 4,5-bisphosphate 3-kinase catalytic subunit alpha isoform [K00922; EC 2.7.1.153]
PIK3CB (105001799): phosphatidylinositol 4,5-bisphosphate 3-kinase catalytic subunit beta isoform [K00922; EC 2.7.1.153]
PTEN (104987508): phosphatidylinositol 3,4,5-trisphosphate 3-phosphatase and dual-specificity protein phosphatase PTEN isoform X1 [K01110; EC 3.1.3.16, 3.1.3.48, 3.1.3.67]
PLCG1 (104980493): LOW QUALITY PROTEIN: 1-phosphatidylinositol 4,5-bisphosphate phosphodiesterase gamma-1 [K01116; EC 3.1.4.11]
CDK4 (104988133): cyclin-dependent kinase 4 [K02089; EC 2.7.11.22]
CDK6 (104988453): cyclin-dependent kinase 6 [K02091; EC 2.7.11.22]
BAX (104995631): apoptosis regulator BAX [K02159]
CALML4 (104984663): calmodulin-like protein 4 isoform X1 [K02183]
CALML5 (104985977): calmodulin-like protein 5 [K02183]
CALML3 (104986156): calmodulin-like protein 3 [K02183]
CALM2 (104987616): calmodulin [K02183]
CALM1 (104992321): calmodulin [K02183]
CALML6 (104996088): LOW QUALITY PROTEIN: calmodulin-like protein 6 [K02183]
CALM3 (104997723): calmodulin [K02183]
104998408: calmodulin-alpha-like [K02183]
104992716: phosphoinositide-3-kinase regulatory subunit alpha/beta/delta [K02649]
PIK3R3 (104994333): phosphatidylinositol 3-kinase regulatory subunit gamma isoform X1 [K02649]
PIK3R1 (104998445): phosphatidylinositol 3-kinase regulatory subunit alpha isoform X1 [K02649]
PRKCA (105000525): protein kinase C alpha type [K02677; EC 2.7.11.13]
HRAS (105003692): GTPase HRas [K02833]
SOS2 (104990277): son of sevenless homolog 2 [K03099]
SOS1 (104999941): son of sevenless homolog 1 isoform X1 [K03099]
POLK (104994135): DNA polymerase kappa [K03511; EC 2.7.7.7]
EGF (105002073): LOW QUALITY PROTEIN: pro-epidermal growth factor [K04357]
PDGFA (104987448): platelet-derived growth factor subunit A [K04359]
EGFR (104990172): epidermal growth factor receptor [K04361; EC 2.7.10.1]
PDGFRA (105002851): platelet-derived growth factor receptor alpha [K04363; EC 2.7.10.1]
GRB2 (105000345): growth factor receptor-bound protein 2 isoform X1 [K04364]
BRAF (104999381): serine/threonine-protein kinase B-raf isoform X1 [K04365; EC 2.7.11.1]
RAF1 (105004742): RAF proto-oncogene serine/threonine-protein kinase [K04366; EC 2.7.11.1]
MAP2K1 (104984678): dual specificity mitogen-activated protein kinase kinase 1 isoform X1 [K04368; EC 2.7.12.2]
MAP2K2 (104979900): dual specificity mitogen-activated protein kinase kinase 2 [K04369; EC 2.7.12.2]
MAPK3 (104986748): mitogen-activated protein kinase 3 [K04371; EC 2.7.11.24]
104995620: mitogen-activated protein kinase 1 [K04371; EC 2.7.11.24]
GADD45G (104992057): growth arrest and DNA damage-inducible protein GADD45 gamma [K04402]
GADD45A (104996168): growth arrest and DNA damage-inducible protein GADD45 alpha [K04402]
GADD45B (105005583): growth arrest and DNA damage-inducible protein GADD45 beta [K04402]
TP53 (104990761): cellular tumor antigen p53 isoform X1 [K04451]
104986245: RAC-gamma serine/threonine-protein kinase-like [K04456; EC 2.7.11.1]
104989637: RAC-alpha serine/threonine-protein kinase-like [K04456; EC 2.7.11.1]
AKT2 (104995356): RAC-beta serine/threonine-protein kinase [K04456; EC 2.7.11.1]
105003597: RAC-gamma serine/threonine-protein kinase [K04456; EC 2.7.11.1]
CCND1 (104987056): G1/S-specific cyclin-D1 [K04503]
CAMK2B (104980419): calcium/calmodulin-dependent protein kinase type II subunit beta [K04515; EC 2.7.11.17]
CAMK2A (104996314): calcium/calmodulin-dependent protein kinase type II subunit alpha isoform X1 [K04515; EC 2.7.11.17]
CAMK2G (104997518): calcium/calmodulin-dependent protein kinase type II subunit gamma isoform X1 [K04515; EC 2.7.11.17]
CAMK2D (105002056): calcium/calmodulin-dependent protein kinase type II subunit delta isoform X1 [K04515; EC 2.7.11.17]
IGF1R (104992840): LOW QUALITY PROTEIN: insulin-like growth factor 1 receptor [K05087; EC 2.7.10.1]
PDGFRB (104996312): platelet-derived growth factor receptor beta isoform X1 [K05089; EC 2.7.10.1]
IGF1 (104998318): insulin-like growth factor I isoform X1 [K05459]
PLCG2 (104996518): 1-phosphatidylinositol 4,5-bisphosphate phosphodiesterase gamma-2 isoform X1 [K05859; EC 3.1.4.11]
CAMK4 (104993058): calcium/calmodulin-dependent protein kinase type IV [K05869; EC 2.7.11.17]
SHC1 (104987424): SHC-transforming protein 1 isoform X1 [K06279]
RB1 (104984371): retinoblastoma-associated protein [K06618]
E2F3 (104995083): transcription factor E2F3 isoform X1 [K06620]
CDKN1A (104994949): cyclin-dependent kinase inhibitor 1 [K06625]
MDM2 (104989769): E3 ubiquitin-protein ligase Mdm2 isoform X1 [K06643; EC 2.3.2.27]
MTOR (104995846): serine/threonine-protein kinase mTOR [K07203; EC 2.7.11.1]
KRAS (105000225): GTPase KRas isoform X1 [K07827]
NRAS (104981582): GTPase NRas [K07828]
TGFA (104980934): protransforming growth factor alpha isoform X1 [K08774]
CAMK1G (104986328): calcium/calmodulin-dependent protein kinase type 1G isoform X1 [K08794; EC 2.7.11.17]
CAMK1 (104990128): calcium/calmodulin-dependent protein kinase type 1 isoform X1 [K08794; EC 2.7.11.17]
CAMK1D (104998760): calcium/calmodulin-dependent protein kinase type 1D isoform X1 [K08794; EC 2.7.11.17]
104999018: serine/threonine-protein kinase A-Raf-like [K08845; EC 2.7.11.1]
E2F2 (104981106): transcription factor E2F2 [K09389]
DDB2 (104990347): DNA damage-binding protein 2 isoform X1 [K10140]
BAK1 (104994906): bcl-2 homologous antagonist/killer isoform X1 [K14021]
PDGFB (104992296): platelet-derived growth factor subunit B isoform X1 [K17386]
SHC2 (104991966): SHC-transforming protein 2 [K17447]
SHC3 (104992086): SHC-transforming protein 3 [K17448]
SHC4 (104988263): SHC-transforming protein 4 [K17449]
PRKCB (104986737): protein kinase C beta type [K19662; EC 2.7.11.13]
PRKCG (105000236): protein kinase C gamma type [K19663; EC 2.7.11.13]
